EMBL GEMs Pseudoclavibacter soli DSM 23366: Tyrosine, Tryptophan, and Phenylalanine Metabolism
Organism: Pseudoclavibacter soli DSM 23366
19 reactions and 21 genes.
The model file names no subsystems; reactions are grouped by the subsystem or pathway that their identifiers have in BiGG, VMH, KEGG or MetaCyc, so a group may be only a fragment of its pathway.

reaction | equation | compartment | EC | gene rule | PMID
3-deoxy-D-arabino-heptulosonate 7-phosphate synthetase | D-Erythrose 4-phosphate + H2O + Phosphoenolpyruvate → 2-Dehydro-3-deoxy-D-arabino-heptonate 7-phosphate + Phosphate | cytosol | 2.5.1.54 | WP_028244640.1 | -
3-dehydroquinate synthase | 2-Dehydro-3-deoxy-D-arabino-heptonate 7-phosphate → 3-Dehydroquinate + Phosphate | cytosol | 4.2.3.4 | WP_051223983.1 | -
3-dehydroquinate dehydratase, irreversible | 3-Dehydroquinate → 3-Dehydroshikimate + H2O | cytosol | 4.2.1.10 | WP_084626876.1 | -
Shikimate dehydrogenase | 3-Dehydroshikimate + H+ + NADPH ⇌ NADP+ + Shikimate | cytosol | 1.1.1.282 | WP_028244596.1 | -
Shikimate kinase | ATP + Shikimate → ADP + H+ + Shikimate 5-phosphate | cytosol | 2.7.1.71 | WP_028244594.1 | -
3-phosphoshikimate 1-carboxyvinyltransferase | Phosphoenolpyruvate + Shikimate 5-phosphate ⇌ 5-O-(1-Carboxyvinyl)-3-phosphoshikimate + Phosphate | cytosol | 2.5.1.19 | WP_028244708.1 or WP_051224485.1 | -
Chorismate synthase | 5-O-(1-Carboxyvinyl)-3-phosphoshikimate → Chorismate + Phosphate | cytosol | 4.2.3.5 | WP_028244595.1 | -
Anthranilate synthase | Chorismate + L-Glutamine → Anthranilate + L-Glutamate + H+ + Pyruvate | cytosol | 4.1.3.27 | WP_028244546.1 or WP_051224605.1 | -
Anthranilate phosphoribosyltransferase | Anthranilate + 5-Phospho-alpha-D-ribose 1-diphosphate → Diphosphate + N-(5-Phospho-D-ribosyl)anthranilate | cytosol | 2.4.2.18 | WP_028244471.1 | -
Phosphoribosylanthranilate isomerase (irreversible) | N-(5-Phospho-D-ribosyl)anthranilate → 1-(2-Carboxyphenylamino)-1-deoxy-D-ribulose 5-phosphate | cytosol | 5.3.1.24 | WP_028244734.1 | -
Indole-3-glycerol-phosphate synthase | 1-(2-Carboxyphenylamino)-1-deoxy-D-ribulose 5-phosphate + H+ → C'-(3-Indolyl)-glycerol 3-phosphate + CO2 + H2O | cytosol | 4.1.1.48 | WP_028244541.1 | -
Tryptophan synthase (indoleglycerol phosphate) | C'-(3-Indolyl)-glycerol 3-phosphate + L-Serine → Glyceraldehyde 3-phosphate + H2O + L-Tryptophan | cytosol | 4.2.1.20 | WP_028244540.1 and WP_051223959.1 | -
Tryptophan synthase (indoleglycerol phosphate) | C'-(3-Indolyl)-glycerol 3-phosphate → Glyceraldehyde 3-phosphate + Indole | cytosol | 4.2.1.20 | WP_028244540.1 and WP_051223959.1 | -
Tryptophan synthase (indole) | Indole + L-Serine → H2O + L-Tryptophan | cytosol | 4.2.1.20 | WP_028244540.1 and WP_051223959.1 | -
Phenylalanine transaminase | 2-Oxoglutarate + L-Phenylalanine ⇌ L-Glutamate + Phenylpyruvate | cytosol | 2.6.1.9 | WP_028244750.1 or WP_028245193.1 or WP_028245254.1 or WP_028245629.1 | -
Tyrosine transaminase | 2-Oxoglutarate + L-Tyrosine ⇌ 3-(4-Hydroxyphenyl)pyruvate + L-Glutamate | cytosol | 2.6.1.1, 2.6.1.5, 2.6.1.57 | WP_028244750.1 or WP_028245193.1 or WP_028245254.1 | -
Chorismate mutase | Chorismate → Prephenate | cytosol | 5.4.99.5 | WP_028245080.1 | -
Prephenate dehydrogenase | NAD+ + Prephenate → 3-(4-Hydroxyphenyl)pyruvate + CO2 + NADH | cytosol | 1.3.1.12 | WP_028244708.1 or WP_028245080.1 | -
Prephenate dehydratase | H+ + Prephenate → CO2 + H2O + Phenylpyruvate | cytosol | 4.2.1.91 | WP_028245080.1 or WP_051224864.1 | -

Genes: WP_028244471.1, WP_028244546.1, WP_051224605.1, WP_028245080.1, WP_028244595.1, WP_028244640.1, WP_051223983.1, WP_084626876.1, WP_028244541.1, WP_028244750.1, WP_028245193.1, WP_028245254.1, WP_028245629.1, WP_028244708.1, WP_051224864.1, WP_028244734.1, WP_051224485.1, WP_028244596.1, WP_028244594.1, WP_028244540.1, WP_051223959.1